Various types of N-glycan biosynthesis - Eublepharis macularius (Leopard gecko)
KEGG pathway emc00513
Organism: Eublepharis macularius (Leopard gecko) (Eukaryotes > Animals > Reptiles > Squamata)
Projected from a reference pathway through KEGG orthologs, so not all of it need apply to this organism.
Class: Metabolism > Glycan biosynthesis and metabolism

[Reactions]
(Glc)3 (GlcNAc)2 (Man)9 (PP-Dol)1 + Protein asparagine => Dolichyl diphosphate + (Glc)3 (GlcNAc)2 (Man)9 (Asn)1. Protein asparagine + G00008 <=> Dolichyl diphosphate + G00009 (R05976, EC 2.4.99.18). Catalysed by dolichyl-diphosphooligosaccharide---protein glycosyltransferase subunit 4: OST4 (129336239); dolichyl-diphosphooligosaccharide---protein glycosyltransferase: STT3B (129337413), STT3A (129342274); dolichyl-diphosphooligosaccharide---protein glycosyltransferase subunit 1 (ribophorin I): RPN1 (129328273); dolichyl-diphosphooligosaccharide---protein glycosyltransferase subunit 2 (ribophorin II): RPN2 (129330165); dolichyl-diphosphooligosaccharide---protein glycosyltransferase subunit DAD1/OST2: DAD1 (129338995); dolichyl-diphosphooligosaccharide---protein glycosyltransferase subunit DDOST/WBP1: DDOST (129344819); dolichyl-diphosphooligosaccharide---protein glycosyltransferase subunit MAGT1/TUSC3: TUSC3 (129336745), MAGT1 (129341221); oligosaccharyltransferase complex subunit OSTC: OSTC (129336697); dolichyl-diphosphooligosaccharide--protein glycosyltransferase subunit KCP2: KRTCAP2 (129335167).
(GlcNAc)2 (Man)9 (Asn)1 => (GlcNAc)2 (Man)8 (Asn)1. H2O + G00011 <=> D-Mannose + G10694 (R06722, EC 3.2.1.209). Catalysed by endoplasmic reticulum Man9GlcNAc2 1,2-alpha-mannosidase: MAN1B1 (129342488).
(GlcNAc)2 (Man)8 (Asn)1 => (GlcNAc)2 (Man)5 (Asn)1. G10694 + 3 H2O <=> G00012 + 3 D-Mannose (R12479, EC 3.2.1.113). Catalysed by mannosyl-oligosaccharide alpha-1,2-mannosidase: MAN1A1 (129335269), MAN1C1 (129343042), MAN1A2 (129345219).
(GlcNAc)2 (Man)5 (Asn)1 => (GlcNAc)3 (Man)5 (Asn)1. UDP-N-acetyl-D-glucosamine + G00012 <=> UDP + G00013 (R05983, EC 2.4.1.101). Catalysed by alpha-1,3-mannosyl-glycoprotein beta-1,2-N-acetylglucosaminyltransferase: MGAT1 (129327456).
(GlcNAc)3 (Man)5 (Asn)1 => (GlcNAc)3 (Man)3 (Asn)1. G00013 + 2 H2O <=> G00014 + 2 alpha-D-Mannose (R05984, EC 3.2.1.114). Catalysed by alpha-mannosidase II: MAN2A1 (129334247), MAN2A2 (129345420).
(GlcNAc)3 (Man)3 (Asn)1 => (GlcNAc)4 (Man)3 (Asn)1. UDP-N-acetyl-D-glucosamine + G00014 <=> UDP + G00015 (R05985, EC 2.4.1.143). Catalysed by alpha-1,6-mannosyl-glycoprotein beta-1,2-N-acetylglucosaminyltransferase: MGAT2 (129324417).
(GlcNAc)4 (Man)3 (Asn)1 => Core fucose. GDP-L-fucose + G00015 <=> GDP + Core fucose (R05988, EC 2.4.1.68). Catalysed by glycoprotein 6-alpha-L-fucosyltransferase: FUT8 (129324863).
Core fucose => (Gal)2 (GlcNAc)4 (LFuc)1 (Man)3 (Asn)1. 2 UDP-D-galactose + Core fucose <=> 2 UDP + G00017 (R05989, EC 2.4.1.38). Catalysed by beta-1,4-galactosyltransferase 1: B4GALT1 (129334204); beta-1,4-galactosyltransferase 2: B4GALT2 (129330568); beta-1,4-galactosyltransferase 3: 129325977, B4GALT3 (129339285), 129343496.
(GlcNAc)3 (Man)3 (Asn)1 => (GlcNAc)3 (LFuc)1 (Man)3 (Asn)1. GDP-L-fucose + G00014 <=> GDP + G10770 (R09319, EC 2.4.1.68). Catalysed by glycoprotein 6-alpha-L-fucosyltransferase: FUT8.
(Gal)1 (GlcNAc)3 (LFuc)1 (Man)3 (Asn)1 => (Gal)1 (GlcNAc)2 (LFuc)1 (Man)3 (Asn)1. G13057 + H2O <=> N-Acetyl-D-glucosamine + G13058 (R09323, EC 3.2.1.52). Catalysed by hexosaminidase: HEXD (129329345), 129338413.
UDP-N-acetyl-D-glucosamine + N-Acetyl-D-glucosaminyldiphosphodolichol <=> UDP + N,N'-Chitobiosyldiphosphodolichol (R05970, EC 2.4.1.141). Catalysed by beta-1,4-N-acetylglucosaminyltransferase: 129340908, 129341178; beta-1,4-N-acetylglucosaminyltransferase: ALG14 (129329719).
GDP-D-mannose + N,N'-Chitobiosyldiphosphodolichol <=> GDP + G00003 (R05972, EC 2.4.1.142). Catalysed by beta-1,4-mannosyltransferase: ALG1 (129340487).
GDP-D-mannose + G00003 <=> GDP + G00004 (R05973, EC 2.4.1.132). Catalysed by alpha-1,3/alpha-1,6-mannosyltransferase: ALG2 (129337558).
UDP-N-acetyl-D-glucosamine + G00015 <=> UDP + G00020 (R05987, EC 2.4.1.145). Catalysed by alpha-1,3-mannosylglycoprotein beta-1,4-N-acetylglucosaminyltransferase A/B: MGAT4A (129325667), MGAT4B (129327425), MGAT4D (129336709).
G00005 + GDP-D-mannose <=> G10526 + GDP (R06127, EC 2.4.1.131). Catalysed by alpha-1,2-mannosyltransferase: ALG11 (129333081).
G10526 + GDP-D-mannose <=> G00006 + GDP (R06128, EC 2.4.1.131). Catalysed by alpha-1,2-mannosyltransferase: ALG11.
GDP-D-mannose + G00004 <=> GDP + G00005 (R06238, EC 2.4.1.257). Catalysed by alpha-1,3/alpha-1,6-mannosyltransferase: ALG2.
Dolichyl phosphate D-mannose + G00006 <=> Dolichyl phosphate + G10595 (R06258, EC 2.4.1.258). Catalysed by alpha-1,3-mannosyltransferase: ALG3 (129332199).
Dolichyl phosphate D-mannose + G10596 <=> Dolichyl phosphate + G10597 (R06260, EC 2.4.1.260). Catalysed by alpha-1,6-mannosyltransferase: ALG12 (129335781).
Dolichyl phosphate D-mannose + G10597 <=> Dolichyl phosphate + G00007 (R06261, EC 2.4.1.261). Catalysed by alpha-1,2-mannosyltransferase: ALG9 (129342244).

[Interactions and regulation (reference wiring, genes placed by orthology)]
MAN1B1 is linked to MAN1A1/MAN1C1/MAN1A2 (relation type not given).
MAN1A1/MAN1C1/MAN1A2 is linked to MGAT1 (relation type not given).
MGAT1 is linked to MAN2A1/MAN2A2 (relation type not given).
MAN2A1/MAN2A2 is linked to MGAT2 (relation type not given).

[Other genes on the map]
ST3GAL3 (129329770): CMP-N-acetylneuraminate-beta-1,4-galactoside alpha-2,3-sialyltransferase isoform X1 [K00781; EC 2.4.3.6]
B4GALNT3 (129335265): beta-1,4-N-acetylgalactosaminyltransferase 3 [K09656; EC 2.4.1.244]
B4GALNT4 (129323633): N-acetyl-beta-glucosaminyl-glycoprotein 4-beta-N-acetylgalactosaminyltransferase 1 [K09657; EC 2.4.1.244]
CHST8 (129344198): carbohydrate sulfotransferase 8 [K09672; EC 2.8.2.-]
CHST9 (129334087): carbohydrate sulfotransferase 9 [K09673; EC 2.8.2.-]
HEXB (129334997): beta-hexosaminidase subunit beta [K12373; EC 3.2.1.52]
HEXA (129345307): beta-hexosaminidase subunit alpha [K12373; EC 3.2.1.52]
129323450: alpha-1,3-mannosyl-glycoprotein 4-beta-N-acetylglucosaminyltransferase C-like [K13748; EC 2.4.1.201, 2.4.1.145]
129329734: alpha-1,6-mannosyl-glycoprotein 4-beta-N-acetylglucosaminyltransferase-like [K13748; EC 2.4.1.201, 2.4.1.145]
MGAT4C (129335323): alpha-1,3-mannosyl-glycoprotein 4-beta-N-acetylglucosaminyltransferase C [K13748; EC 2.4.1.201, 2.4.1.145]

[Modules complete in this genome]
N-glycosylation by oligosaccharyltransferase (M00072)
